Sulfur metabolism in Propionispira raffinosivorans DSM 20765
Subsystem of EMBL GEMs Propionispira raffinosivorans DSM 20765, a genome-scale metabolic model of Propionispira raffinosivorans DSM 20765. It holds 6 reactions and 1 gene.
The model file names no subsystems; reactions are grouped by the subsystem or pathway that their identifiers have in BiGG, VMH, KEGG or MetaCyc, so a group may be only a fragment of its pathway.

reaction | equation | compartment | EC | gene rule | PMID
FDMOtau: FMNH2 dependent monooxygenase | Reduced FMN + O2 + Taurine -> Aminoacetaldehyde + FMN + H+ + H2O + Sulfite | cytosol | - | - | -
ALDD31: Aminoacetaldehyde oxidation | Aminoacetaldehyde + H2O + NAD+ -> Glycine + 2 H+ + NADH | cytosol | - | WP_019553387.1 | -
SULRi: Sulfite reductase (NADPH2) | 5 H+ + 3 NADPH + Sulfite -> 3 H2O + Hydrogen sulfide + 3 NADP+ | cytosol | 1.8.1.2 | - | -
TSULR3e: Thiosulfate Reductase | 2 Reduced glutathione + Thiosulfate <-> Oxidized glutathione + Hydrogen sulfide + Sulfite | cytosol | 2.8.1.3 | - | -
MSULR: Metanesulfonate reductase  NADPH2 | 3 H2O + 3 NADP+ + Methanethiol <-> 4 H+ + Methanesulfonate + 3 NADPH | cytosol | 1.8.2.2 | - | -
PAPSSH | H2O + 3'-Phosphoadenylyl sulfate -> 2 H+ + Adenosine 3',5'-bisphosphate + Sulfate | cytosol | 3.6.2.2 | - | -